L-arginine degradation via ADI pathway in Rhizobium vallis

Class: Amino-acid degradation. Proteins placed by automatic annotation (unreviewed entries).

Sub-pathway: carbamoyl phosphate from L-arginine
Step 1 of 2: arginine deiminase (EC 3.5.3.6). Genes: arcA (EFQ99_23215, A0A432PFE0)
  L-arginine + H2O = L-citrulline + NH4(+) [RHEA:19597]
